L-arginine biosynthesis in Nitrobacter hamburgensis X14

Class: Amino-acid biosynthesis. Proteins placed by automatic annotation (unreviewed entries).

Sub-pathway: N(2)-acetyl-L-ornithine from L-glutamate
Step 1 of 4: amino-acid N-acetyltransferase (EC 2.3.1.1); glutamate N-acetyltransferase (EC 2.3.1.35). Genes: argJ (Nham_0483, Q1QQX4)
  L-glutamate + acetyl-CoA = N-acetyl-L-glutamate + CoA + H(+) [RHEA:24292]
  N(2)-acetyl-L-ornithine + L-glutamate = N-acetyl-L-glutamate + L-ornithine [RHEA:15349]
Step 3 of 4: N-acetyl-gamma-glutamyl-phosphate reductase (EC 1.2.1.38). Genes: argC (Nham_2314, Q1QKZ1)
  N-acetyl-L-glutamate 5-semialdehyde + phosphate + NADP(+) = N-acetyl-L-glutamyl 5-phosphate + NADPH + H(+) [RHEA:21588]
Step 4 of 4: acetylornithine transaminase (EC 2.6.1.11). Genes: argD (Nham_0642, Q1QQG7)
  N(2)-acetyl-L-ornithine + 2-oxoglutarate = N-acetyl-L-glutamate 5-semialdehyde + L-glutamate [RHEA:18049]

Sub-pathway: carbamoyl phosphate from bicarbonate
Step 1 of 1: carbamoyl-phosphate synthase (glutamine-hydrolyzing) (EC 6.3.5.5). Genes: carA (Nham_2871, Q1QJF8)
  hydrogencarbonate + L-glutamine + 2 ATP + H2O = carbamoyl phosphate + L-glutamate + 2 ADP + phosphate + 2 H(+) [RHEA:18633]
  L-glutamine + H2O = L-glutamate + NH4(+) [RHEA:15889]
Step 1 of 1: carbamoyl-phosphate synthase (glutamine-hydrolyzing) (EC 6.3.5.5); carbamoyl-phosphate synthase (ammonia) (EC 6.3.4.16). Genes: carB (Nham_2875, Q1QJF4)
  hydrogencarbonate + L-glutamine + 2 ATP + H2O = carbamoyl phosphate + L-glutamate + 2 ADP + phosphate + 2 H(+) [RHEA:18633]
  hydrogencarbonate + NH4(+) + 2 ATP = carbamoyl phosphate + 2 ADP + phosphate + 2 H(+) [RHEA:18029]
